Protein biosynthesis > ribosome biogenesis > large ribosomal subunit (LSU) > LSU proteome > component *(uL5)
Solanum tuberosum, MapMan bin assignment (Mercator4 v7, UniTato)

Identifier: 17.1.2.1.5
Parent bin: Protein biosynthesis > ribosome biogenesis > large ribosomal subunit (LSU) > LSU proteome

Genes assigned to this bin (4):
Soltu.DM.12G028520, Soltu.DM.10G003730, Soltu.DM.02G026120, Soltu.DM.07G021050
